A KEGG organism pathway
Organism: Herbiconiux salviae (Prokaryotes > Bacteria > Actinomycetota > Herbiconiux)
The steps and any description are KEGG's general ones. This genome's genes are matched to them by orthology.

## Reaction sequence 1
1. Pantothenate => D-4'-Phosphopantothenate. ATP + Pantothenate <=> ADP + D-4'-Phosphopantothenate (R03018, EC 2.7.1.33). Catalysed by type I pantothenate kinase: HL652_01370.
2. D-4'-Phosphopantothenate => (R)-4'-Phosphopantothenoyl-L-cysteine. CTP + D-4'-Phosphopantothenate + L-Cysteine <=> CMP + Diphosphate + (R)-4'-Phosphopantothenoyl-L-cysteine (R04231, EC 6.3.2.5). Catalysed by phosphopantothenoylcysteine decarboxylase / phosphopantothenate---cysteine ligase: coaBC (HL652_08120).
3. (R)-4'-Phosphopantothenoyl-L-cysteine => Pantetheine 4'-phosphate. (R)-4'-Phosphopantothenoyl-L-cysteine <=> Pantetheine 4'-phosphate + CO2 (R03269, EC 4.1.1.36). Catalysed by phosphopantothenoylcysteine decarboxylase / phosphopantothenate---cysteine ligase: coaBC.
4. Pantetheine 4'-phosphate <=> Dephospho-CoA. ATP + Pantetheine 4'-phosphate <=> Diphosphate + Dephospho-CoA (R03035, EC 2.7.7.3). Catalysed by pantetheine-phosphate adenylyltransferase: coaD (HL652_10880).
5. Dephospho-CoA => CoA. ATP + Dephospho-CoA <=> ADP + CoA (R00130, EC 2.7.1.24). Catalysed by dephospho-CoA kinase: HL652_07955.

## Reaction sequence 2 (genes listed for only part of it)
1. L-Valine <=> 3-Methyl-2-oxobutanoic acid. L-Valine + 2-Oxoglutarate <=> 3-Methyl-2-oxobutanoic acid + L-Glutamate (R01214, EC 2.6.1.42). Catalysed by branched-chain amino acid aminotransferase: HL652_12090.
2. 3-Methyl-2-oxobutanoic acid => 2-Dehydropantoate. 5,10-Methylenetetrahydrofolate + 3-Methyl-2-oxobutanoic acid + H2O <=> Tetrahydrofolate + 2-Dehydropantoate (R01226, EC 2.1.2.11). Catalysed by 3-methyl-2-oxobutanoate hydroxymethyltransferase: panB (HL652_08555).
3. 2-Dehydropantoate <=> (R)-Pantoate. (R)-Pantoate + NADP+ <=> 2-Dehydropantoate + NADPH + H+ (R02472, EC 1.1.1.169). Catalysed by 2-dehydropantoate 2-reductase: HL652_04810, HL652_11170, HL652_15820, HL652_15825, HL652_19610.
4. New starting compound: L-Aspartate => beta-Alanine. Reaction R00489. No gene is listed for this step.
5. (R)-Pantoate + beta-Alanine => Pantothenate. ATP + (R)-Pantoate + beta-Alanine <=> AMP + Diphosphate + Pantothenate (R02473, EC 6.3.2.1). Catalysed by pantoate--beta-alanine ligase: HL652_00715.

## Reaction sequence 3
1. Uracil <=> 5,6-Dihydrouracil. 5,6-Dihydrouracil + NAD+ <=> Uracil + NADH + H+ (R00977, EC 1.3.1.1). Catalysed by dihydropyrimidine dehydrogenase (NAD+) subunit PreA: HL652_16000.
2. 5,6-Dihydrouracil => 3-Ureidopropionate. 5,6-Dihydrouracil + H2O <=> 3-Ureidopropionate (R02269, EC 3.5.2.2). Catalysed by dihydropyrimidinase: hydA (HL652_10770).
3. 3-Ureidopropionate => beta-Alanine. 3-Ureidopropionate + H2O <=> beta-Alanine + CO2 + Ammonia (R00905, EC 3.5.1.6). Catalysed by beta-ureidopropionase: HL652_03270, HL652_10775.
4. New starting compound: Thymine => (R)-5,6-Dihydrothymine. (R)-5,6-Dihydrothymine + NAD+ <=> Thymine + NADH + H+ (R11026, EC 1.3.1.1). Catalysed by dihydropyrimidine dehydrogenase (NAD+) subunit PreA: HL652_16000.
5. (R)-5,6-Dihydrothymine => (R)-3-Ureidoisobutyrate. (R)-5,6-Dihydrothymine + H2O <=> (R)-3-Ureidoisobutyrate (R03055, EC 3.5.2.2). Catalysed by dihydropyrimidinase: hydA.
6. (R)-3-Ureidoisobutyrate => (R)-3-Amino-2-methylpropanoate. (R)-3-Ureidoisobutyrate + H2O <=> (R)-3-Amino-2-methylpropanoate + CO2 + Ammonia (R04666, EC 3.5.1.6). Catalysed by beta-ureidopropionase: HL652_03270, HL652_10775.

## Further reactions
* 3-Aminopropanal => beta-Alanine. 3-Aminopropanal + NAD+ + H2O <=> beta-Alanine + NADH + H+ (R00904, EC 1.2.1.3). Catalysed by aldehyde dehydrogenase (NAD+): HL652_08895, HL652_08970, HL652_16025.
* CoA + Apo-[acyl-carrier protein] => Acyl-carrier protein + Adenosine 3',5'-bisphosphate. CoA + Apo-[acyl-carrier protein] <=> Adenosine 3',5'-bisphosphate + Acyl-carrier protein (R01625, EC 2.7.8.7). Catalysed by holo-[acyl-carrier protein] synthase: HL652_01380.
* Pyruvate => (S)-2-Acetolactate. (S)-2-Acetolactate + CO2 <=> 2 Pyruvate (R00226, EC 2.2.1.6). Catalysed by acetolactate synthase I/II/III large subunit: HL652_12150; acetolactate synthase I/III small subunit: ilvN (HL652_12145).
* (S)-2-Acetolactate => (R)-2,3-Dihydroxy-3-methylbutanoate. (R)-2,3-Dihydroxy-3-methylbutanoate + NADP+ <=> (S)-2-Acetolactate + NADPH + H+ (R04439, EC 1.1.1.86). Catalysed by ketol-acid reductoisomerase: ilvC (HL652_12140).
* (R)-2,3-Dihydroxy-3-methylbutanoate => 3-Methyl-2-oxobutanoic acid. (R)-2,3-Dihydroxy-3-methylbutanoate <=> 3-Methyl-2-oxobutanoic acid + H2O (R04441, EC 4.2.1.9). Catalysed by dihydroxy-acid dehydratase: ilvD (HL652_12155).
* Pantetheine => Pantetheine 4'-phosphate. ATP + Pantetheine <=> ADP + Pantetheine 4'-phosphate (R02971, EC 2.7.1.33). Catalysed by type I pantothenate kinase: HL652_01370.
* N-((R)-Pantothenoyl)-L-cysteine => (R)-4'-Phosphopantothenoyl-L-cysteine. ATP + N-((R)-Pantothenoyl)-L-cysteine <=> ADP + (R)-4'-Phosphopantothenoyl-L-cysteine (R04391, EC 2.7.1.33). Catalysed by type I pantothenate kinase: HL652_01370.

Name of this pathway: Pantothenate and CoA biosynthesis - Herbiconiux salviae
KEGG pathway hea00770
Class: Metabolism > Metabolism of cofactors and vitamins

## Modules complete in this genome
* Valine/isoleucine biosynthesis, pyruvate => valine / 2-oxobutanoate => isoleucine (M00019)
* Coenzyme A biosynthesis, pantothenate => CoA (M00120)
